Organism: Cenchrus purpureus
Source: MapMan bin assignment (PLAZA 5.0)

Genes assigned to this bin (5):
GWHGAORA003430, GWHGAORA045141, GWHGAORA018648, GWHGAORA051977, GWHGAORA031297

MapMan bin: Chromatin organisation > post-translational histone modification > PRC1 bifunctional histone ubiquitination and methylation reader complex > core components > modification writer component RING1
Identifier: 12.3.6.1.2
Parent bin: Chromatin organisation > post-translational histone modification > PRC1 bifunctional histone ubiquitination and methylation reader complex > core components
